Cellular respiration > tricarboxylic acid cycle > succinate dehydrogenase complex > components > membrane-anchor component SDH4
Eragrostis curvula, MapMan bin assignment (PLAZA 5.0)

Identifier: 2.3.6.1.4
Parent bin: Cellular respiration > tricarboxylic acid cycle > succinate dehydrogenase complex > components

Genes assigned to this bin (2):
- EJB05_16527
- EJB05_35240
